Lipopolysaccharide Biosynthesis / Recycling in Stenotrophomonas nitritireducens 2001
Subsystem of EMBL GEMs Stenotrophomonas nitritireducens 2001, a genome-scale metabolic model of Stenotrophomonas nitritireducens 2001. It holds 21 reactions and 17 genes.
The model file names no subsystems; reactions are grouped by the subsystem or pathway that their identifiers have in BiGG, VMH, KEGG or MetaCyc, so a group may be only a fragment of its pathway.

- D-Arabinose 5-phosphate + H2O + Phosphoenolpyruvate => 3-Deoxy-D-manno-octulosonate 8-phosphate + Phosphate in the cytosol. 3-deoxy -D-manno-octulosonic -acid 8-phosphate synthase (EC 2.5.1.55), encoded by WP_057630641.1.
- H2O + 3-Deoxy-D-manno-octulosonate 8-phosphate => 3-Deoxy-D-manno-2-octulosonate + Phosphate in the cytosol. 3-deoxy-manno-octulosonate-8-phosphatase (EC 3.1.3.45), encoded by WP_062168721.1.
- CTP + 3-Deoxy-D-manno-2-octulosonate => CMP-3-deoxy-D-manno-octulosonate + Diphosphate in the cytosol. 3-deoxy-manno-octulosonate cytidylyltransferase (EC 2.7.7.38), encoded by WP_062168114.1.
- CMP-3-deoxy-D-manno-octulosonate + 2,3,2'3'-Tetrakis(beta-hydroxymyristoyl)-D-glucosaminyl-1,6-beta-D-glucosamine 1,4'-bisphosphate => CMP + H+ + KDO-lipid IV(A) in the cytosol. 3-deoxy-D-manno-octulosonic acid transferase (EC 2.4.99.12), encoded by WP_062166844.1.
- CMP-3-deoxy-D-manno-octulosonate + KDO-lipid IV(A) => CMP + H+ + KDO(2)-lipid IV(A) in the cytosol. 3-deoxy-D-manno-octulosonic acid transferase (EC 2.4.99.13), encoded by WP_062166844.1.
- Dodecanoyl-ACP (n-C12:0ACP) + KDO(2)-lipid IV(A) => Acyl carrier protein + KDO(2)-lipid IV(A) with laurate in the cytosol. Endotoxin Synthesis (lauroyl transferase) (EC 2.3.1.241), encoded by WP_062166845.1 or WP_062167240.1.
- (R)-3-Hydroxytetradecanoyl-[acyl-carrier protein] + UDP-N-acetyl-D-glucosamine <=> Acyl carrier protein + UDP-3-O-(3-hydroxytetradecanoyl)-N-acetylglucosamine in the cytosol. UDP-N-acetylglucosamine acyltransferase (EC 2.3.1.129), encoded by WP_062166472.1 or (WP_054659808.1 and WP_062166472.1).
- H2O + UDP-3-O-(3-hydroxytetradecanoyl)-N-acetylglucosamine => Acetate + UDP-3-O-(3-hydroxytetradecanoyl)-D-glucosamine in the cytosol. UDP-3-O-acetylglucosamine deacetylase (EC 3.5.1.108), encoded by WP_062169278.1.
- (R)-3-Hydroxytetradecanoyl-[acyl-carrier protein] + UDP-3-O-(3-hydroxytetradecanoyl)-D-glucosamine => Acyl carrier protein + H+ + UDP-2,3-bis(3-hydroxytetradecanoyl)glucosamine in the cytosol. UDP-3-O-(3-hydroxymyristoyl)glucosamine acyltransferase (EC 2.3.1.191), encoded by WP_062166470.1.
- 2,3-Bis(3-hydroxytetradecanoyl)-beta-D-glucosaminyl 1-phosphate + UDP-2,3-bis(3-hydroxytetradecanoyl)glucosamine => H+ + Lipid A Disaccharide + UDP in the cytosol. Lipid A disaccaride synthase (EC 2.4.1.182), encoded by WP_062166473.1.
- ATP + Lipid A Disaccharide => ADP + H+ + 2,3,2'3'-Tetrakis(beta-hydroxymyristoyl)-D-glucosaminyl-1,6-beta-D-glucosamine 1,4'-bisphosphate in the cytosol. Tetraacyldisaccharide 4'kinase (EC 2.7.1.130), encoded by WP_062168116.1.
- H2O + UDP-2,3-bis(3-hydroxytetradecanoyl)glucosamine => 2 H+ + 2,3-Bis(3-hydroxytetradecanoyl)-beta-D-glucosaminyl 1-phosphate + UMP in the cytosol. UDP-sugar hydrolase (EC 3.6.1.54), encoded by WP_062168955.1 or WP_062169218.1.
- KDO(2)-lipid IV(A) with laurate + Myristoyl-ACP (n-C14:0ACP) => Acyl carrier protein + KDO(2)-lipid (A) in the cytosol. Endotoxin Synthesis (myristoyl transferase) (EC 2.3.1.243), no gene assigned.
- ATP [cytosol] + H2O [cytosol] + KDO(2)-lipid (A) [cytosol] => ADP [cytosol] + H+ [cytosol] + Phosphate [cytosol] + KDO(2)-lipid (A) [periplasm]. Lipid A transport via ABC system (periplasm), encoded by WP_062166177.1 or WP_062168122.1.
- KDO(2)-lipid (A) + Phosphatidylethanolamine (dihexadec-9enoyl, n-C16:1) => 1,2-Diacyl-sn-glycerol (dihexadec-9-enoyl, n-C16:1) + Phosphoethanolamine KDO(2)-lipid (A) in the periplasm. Phosphoethanolamine transferase (c-C16:1), encoded by WP_062166578.1.
- Phosphoethanolamine KDO(2)-lipid (A) [periplasm] => Phosphoethanolamine KDO(2)-lipid (A) [extracellular space]. Phosphoethanolamine lipid A transport via vector (periplasm to extracellular), no gene assigned.
- KDO(2)-lipid (A) + Phosphatidylethanolamine (dioctadec-11-enoyl, n-C18:1) => 1,2-Diacyl-sn-glycerol (dioctadec-11-enoyl, n-C18:1) + Phosphoethanolamine KDO(2)-lipid (A) in the periplasm. Phosphoethanolamine transferase (c-C16:1), encoded by WP_062166578.1.
- Cis-hexadec-9-enoyl-[acyl-carrier protein] (n-C16:1) + KDO(2)-lipid IV(A) => Acyl carrier protein + KDO(2)-lipid IV(A) with palmitoleoyl in the cytosol. Endotoxin Synthesis (palmitoleoyl ACP), encoded by WP_062166845.1.
- KDO(2)-lipid IV(A) with palmitoleoyl + Myristoyl-ACP (n-C14:0ACP) => Acyl carrier protein + Cold adapted KDO(2)-lipid (A) in the cytosol. Endotoxin Synthesis (myristoyl transferase), no gene assigned.
- ATP [cytosol] + H2O [cytosol] + Cold adapted KDO(2)-lipid (A) [cytosol] => ADP [cytosol] + H+ [cytosol] + Phosphate [cytosol] + Cold adapted KDO(2)-lipid (A) [periplasm]. Lipid (cold) A transport via ABC system (periplasm), encoded by WP_062168122.1.
- Cold adapted KDO(2)-lipid (A) [periplasm] => Cold adapted KDO(2)-lipid (A) [extracellular space]. Cold lipid A transport via vector (periplasm to extracellular), no gene assigned.

Genes: WP_062166845.1, WP_062167240.1, WP_062168114.1, WP_062168721.1, WP_057630641.1, WP_062166177.1, WP_062168122.1, WP_062166473.1, WP_062166844.1, WP_062166578.1, WP_062168116.1, WP_062166470.1, WP_062166472.1, WP_054659808.1, WP_062169278.1, WP_062168955.1, WP_062169218.1